Organism: Conexibacter arvalis. Proteins placed by automatic annotation (unreviewed entries).

Sub-pathway: L-valine from pyruvate
Step 1 of 4: acetolactate synthase (EC 2.2.1.6). Genes: BDZ31_001726 (A0A840IDW9), BDZ31_003304 (A0A840IFW4), BDZ31_003303 (A0A840IID3), BDZ31_003421 (A0A840IIP1)
  2 pyruvate + H(+) = (2S)-2-acetolactate + CO2 [RHEA:25249]
Step 2 of 4: ketol-acid reductoisomerase (NADP(+)) (EC 1.1.1.86); ketol-acid reductoisomerase [NAD(P)(+)] (EC 1.1.1.383). Genes: ilvC (BDZ31_003288, A0A840IHP1)
  (2R)-2,3-dihydroxy-3-methylbutanoate + NADP(+) = (2S)-2-acetolactate + NADPH + H(+) [RHEA:22068]
  (2R,3R)-2,3-dihydroxy-3-methylpentanoate + NADP(+) = (S)-2-ethyl-2-hydroxy-3-oxobutanoate + NADPH + H(+) [RHEA:13493]
Step 3 of 4: dihydroxy-acid dehydratase (EC 4.2.1.9). Genes: ilvD (BDZ31_000937, A0A840IB81), ilvD (BDZ31_004224, A0A840IIL4)
  (2R,3R)-2,3-dihydroxy-3-methylpentanoate = (S)-3-methyl-2-oxopentanoate + H2O [RHEA:27694]
  (2R)-2,3-dihydroxy-3-methylbutanoate = 3-methyl-2-oxobutanoate + H2O [RHEA:24809]
Step 4 of 4: branched-chain-amino-acid transaminase (EC 2.6.1.42). Genes: ilvE (BDZ31_003274, A0A840IFT1)
  L-isoleucine + 2-oxoglutarate = (S)-3-methyl-2-oxopentanoate + L-glutamate [RHEA:24801]
  L-valine + 2-oxoglutarate = 3-methyl-2-oxobutanoate + L-glutamate [RHEA:24813]
  L-leucine + 2-oxoglutarate = 4-methyl-2-oxopentanoate + L-glutamate [RHEA:18321]
Step 4 of 4: branched-chain-amino-acid transaminase (EC 2.6.1.42). Genes: ilvE (BDZ31_002646, A0A840IDM0)
  L-valine + 2-oxoglutarate = 3-methyl-2-oxobutanoate + L-glutamate [RHEA:24813]
  L-isoleucine + 2-oxoglutarate = (S)-3-methyl-2-oxopentanoate + L-glutamate [RHEA:24801]
  L-leucine + 2-oxoglutarate = 4-methyl-2-oxopentanoate + L-glutamate [RHEA:18321]

Pathway: L-valine biosynthesis (amino-acid biosynthesis) in Conexibacter arvalis.
